Organism: Chitinophaga varians. Proteins placed by automatic annotation (unreviewed entries).

Sub-pathway: L-valine from pyruvate
Step 1 of 4: acetolactate synthase (EC 2.2.1.6). Genes: ilvB (HGH92_17330, A0A847RSN8), ilvN (HGH92_17335, A0A847RVY3)
  2 pyruvate + H(+) = (2S)-2-acetolactate + CO2 [RHEA:25249]
Step 3 of 4: dihydroxy-acid dehydratase (EC 4.2.1.9). Genes: ilvD (HGH92_25275, A0A847S7J3)
  (2R)-2,3-dihydroxy-3-methylbutanoate = 3-methyl-2-oxobutanoate + H2O [RHEA:24809]
  (2R,3R)-2,3-dihydroxy-3-methylpentanoate = (S)-3-methyl-2-oxopentanoate + H2O [RHEA:27694]
Step 3 of 4: dihydroxy-acid dehydratase (EC 4.2.1.9). Genes: ilvD (HGH92_17325, A0A847RSX5)
  (2R,3R)-2,3-dihydroxy-3-methylpentanoate = (S)-3-methyl-2-oxopentanoate + H2O [RHEA:27694]
  (2R)-2,3-dihydroxy-3-methylbutanoate = 3-methyl-2-oxobutanoate + H2O [RHEA:24809]
Step 4 of 4: branched-chain-amino-acid transaminase (EC 2.6.1.42). Genes: HGH92_15645 (A0A847RS03)
  L-leucine + 2-oxoglutarate = 4-methyl-2-oxopentanoate + L-glutamate [RHEA:18321]
  L-isoleucine + 2-oxoglutarate = (S)-3-methyl-2-oxopentanoate + L-glutamate [RHEA:24801]
  L-valine + 2-oxoglutarate = 3-methyl-2-oxobutanoate + L-glutamate [RHEA:24813]
Step 4 of 4: branched-chain-amino-acid transaminase (EC 2.6.1.42). Genes: ilvE (HGH92_17320, A0A847S3H2)
  L-leucine + 2-oxoglutarate = 4-methyl-2-oxopentanoate + L-glutamate [RHEA:18321]
  L-valine + 2-oxoglutarate = 3-methyl-2-oxobutanoate + L-glutamate [RHEA:24813]
  L-isoleucine + 2-oxoglutarate = (S)-3-methyl-2-oxopentanoate + L-glutamate [RHEA:24801]

Not placed at a step:
Other members. Genes: ilvC (HGH92_17340, A0A847RYB6)

Pathway: L-valine biosynthesis (amino-acid biosynthesis) in Chitinophaga varians.
